A KEGG organism pathway
Organism: Glutamicibacter halophytocola (Prokaryotes > Bacteria > Actinomycetota > Glutamicibacter)
Projected from a reference pathway through KEGG orthologs, so not all of it need apply to this organism.

[Reactions]
Trinitrotoluene => 4-Hydroxylamino-2,6-dinitrotoluene. Trinitrotoluene + 2 NADPH + 2 H+ <=> 4-Hydroxylamino-2,6-dinitrotoluene + 2 NADP+ + H2O (R08014, EC 1.-.-.-). Catalysed by N-ethylmaleimide reductase: AOZ07_15880.
Trinitrotoluene => 4-Hydroxylamino-2,6-dinitrotoluene. Trinitrotoluene + 2 NADH + 2 H+ <=> 4-Hydroxylamino-2,6-dinitrotoluene + 2 NAD+ + H2O (R08017, EC 1.-.-.-). Catalysed by N-ethylmaleimide reductase: AOZ07_15880.
Trinitrotoluene => 2-Hydroxylamino-4,6-dinitrotoluene. Trinitrotoluene + 2 NADH + 2 H+ <=> 2-Hydroxylamino-4,6-dinitrotoluene + 2 NAD+ + H2O (R08042, EC 1.-.-.-). Catalysed by N-ethylmaleimide reductase: AOZ07_15880.

Name of this pathway: Nitrotoluene degradation - Glutamicibacter halophytocola
KEGG pathway gar00633
Class: Metabolism > Xenobiotics biodegradation and metabolism
